# Cytoskeleton organisation > microtubular network > microtubule Tubulin heterodimer formation > Augmin gamma-Tubulin Ring Complex recruiting complex > component AUG6

Organism: Miscanthus sinensis
Source: MapMan bin assignment (PLAZA 5.0)

Genes assigned to this bin (1):
- Misin08G130200

Identifier: 20.1.2.2.6
Parent bin: Cytoskeleton organisation > microtubular network > microtubule Tubulin heterodimer formation > Augmin gamma-Tubulin Ring Complex recruiting complex
